Organism: Nitrincola tapanii. Proteins placed by automatic annotation (unreviewed entries).

Sub-pathway: D-glyceraldehyde 3-phosphate and glycerone phosphate from D-glucose
Step 2 of 4: glucose-6-phosphate isomerase (EC 5.3.1.9). Genes: pgi (E1H14_03580, A0A5A9W8H5)
  alpha-D-glucose 6-phosphate = beta-D-fructose 6-phosphate [RHEA:11816]
Step 3 of 4: 6-phosphofructokinase (EC 2.7.1.11). Genes: pfkA (E1H14_12555, A0A5A9VZ18)
  beta-D-fructose 6-phosphate + ATP = beta-D-fructose 1,6-bisphosphate + ADP + H(+) [RHEA:16109]
Step 4 of 4: fructose-bisphosphate aldolase (EC 4.1.2.13). Genes: E1H14_08595 (A0A5A9W2K3)
  beta-D-fructose 1,6-bisphosphate = D-glyceraldehyde 3-phosphate + dihydroxyacetone phosphate [RHEA:14729]

Sub-pathway: D-glyceraldehyde 3-phosphate from glycerone phosphate
Step 1 of 1: triose-phosphate isomerase (EC 5.3.1.1). Genes: tpiA (E1H14_12345, A0A5A9VYS3)
  D-glyceraldehyde 3-phosphate = dihydroxyacetone phosphate [RHEA:18585]

Sub-pathway: pyruvate from D-glyceraldehyde 3-phosphate
Step 2 of 5: phosphoglycerate kinase (EC 2.7.2.3). Genes: pgk (E1H14_08600, A0A5A9W0T0)
  (2R)-3-phosphoglycerate + ATP = (2R)-3-phospho-glyceroyl phosphate + ADP [RHEA:14801]
Step 3 of 5: phosphoglycerate mutase (2,3-diphosphoglycerate-dependent) (EC 5.4.2.11); phosphoglycerate mutase (2,3-diphosphoglycerate-independent) (EC 5.4.2.12). Genes: gpmI (E1H14_09565, A0A5A9W1A8)
  (2R)-2-phosphoglycerate = (2R)-3-phosphoglycerate [RHEA:15901]
Step 4 of 5: phosphopyruvate hydratase (EC 4.2.1.11). Genes: eno (E1H14_07570, A0A5A9W533)
  (2R)-2-phosphoglycerate = phosphoenolpyruvate + H2O [RHEA:10164]
Step 5 of 5: pyruvate kinase (EC 2.7.1.40). Genes: pyk (E1H14_00090, A0A5A9W9M6)
  pyruvate + ATP = phosphoenolpyruvate + ADP + H(+) [RHEA:18157]

Pathway: glycolysis (carbohydrate degradation) in Nitrincola tapanii.
